# Inositol phosphate metabolism - Pseudomonas salmasensis
KEGG pathway psam00562
Organism: Pseudomonas salmasensis (Prokaryotes > Bacteria > other Gammaproteobacteria > Pseudomonas)
Projected from a reference pathway through KEGG orthologs, so not all of it need apply to this organism.
Only part of this genome's gene assignments is listed here.
Class: Metabolism > Carbohydrate metabolism

[Reactions]
  1D-myo-Inositol 3-phosphate => myo-Inositol. 1D-myo-Inositol 3-phosphate + H2O <=> myo-Inositol + Orthophosphate (R01187, EC 3.1.3.25). Catalysed by myo-inositol-1(or 4)-monophosphatase: HU731_010605.
  Inositol 1-phosphate => myo-Inositol. Inositol 1-phosphate + H2O <=> myo-Inositol + Orthophosphate (R01185, EC 3.1.3.25). Catalysed by myo-inositol-1(or 4)-monophosphatase: HU731_010605.
  myo-Inositol <=> 2,4,6/3,5-Pentahydroxycyclohexanone. myo-Inositol + NAD+ <=> 2,4,6/3,5-Pentahydroxycyclohexanone + NADH + H+ (R01183, EC 1.1.1.18). Catalysed by myo-inositol 2-dehydrogenase / D-chiro-inositol 1-dehydrogenase: HU731_003440, HU731_027635.
  2,4,6/3,5-Pentahydroxycyclohexanone <=> 3D-3,5/4-Trihydroxycyclohexane-1,2-dione. 2,4,6/3,5-Pentahydroxycyclohexanone <=> 3D-3,5/4-Trihydroxycyclohexane-1,2-dione + H2O (R02782, EC 4.2.1.44). Catalysed by inosose dehydratase: iolE (HU731_003460).
  3D-3,5/4-Trihydroxycyclohexane-1,2-dione => 5-Deoxy-D-glucuronate. 3D-3,5/4-Trihydroxycyclohexane-1,2-dione + H2O <=> 5-Deoxy-D-glucuronate (R08603, EC 3.7.1.22). Catalysed by 3D-(3,5/4)-trihydroxycyclohexane-1,2-dione acylhydrolase (decyclizing): iolD (HU731_003445).
  5-Deoxy-D-glucuronate <=> 2-Deoxy-5-keto-D-gluconic acid (R08503, EC 5.3.1.30). Catalysed by 5-deoxy-glucuronate isomerase: iolB (HU731_003455).
  2-Deoxy-5-keto-D-gluconic acid => 2-Deoxy-5-keto-D-gluconic acid 6-phosphate. 2-Deoxy-5-keto-D-gluconic acid + ATP <=> 2-Deoxy-5-keto-D-gluconic acid 6-phosphate + ADP (R05661, EC 2.7.1.92). Catalysed by 5-dehydro-2-deoxygluconokinase: iolC (HU731_003465).
  3-Oxopropanoate => Acetyl-CoA. 3-Oxopropanoate + CoA + NAD+ <=> Acetyl-CoA + CO2 + NADH + H+ (R00705, EC 1.2.1.18, 1.2.1.27). Catalysed by malonate-semialdehyde dehydrogenase (acetylating) / methylmalonate-semialdehyde dehydrogenase: HU731_011200, HU731_019385, HU731_027935.
  3-Oxopropanoate => Acetyl-CoA. 3-Oxopropanoate + CoA + NADP+ <=> Acetyl-CoA + CO2 + NADPH + H+ (R00706, EC 1.2.1.18). Catalysed by malonate-semialdehyde dehydrogenase (acetylating) / methylmalonate-semialdehyde dehydrogenase: HU731_011200, HU731_019385, HU731_027935.
  Glycerone phosphate => D-Glyceraldehyde 3-phosphate. D-Glyceraldehyde 3-phosphate <=> Glycerone phosphate (R01015, EC 5.3.1.1). Catalysed by triosephosphate isomerase (TIM): tpiA (HU731_011475).
  myo-Inositol 4-phosphate => myo-Inositol. myo-Inositol 4-phosphate + H2O <=> myo-Inositol + Orthophosphate (R01186, EC 3.1.3.25). Catalysed by myo-inositol-1(or 4)-monophosphatase: HU731_010605.
  Phytic acid => D-myo-Inositol 1,2,4,5,6-pentakisphosphate. Phytic acid + H2O <=> D-myo-Inositol 1,2,4,5,6-pentakisphosphate + Orthophosphate (R03371, EC 3.1.3.8). Catalysed by 3-phytase: HU731_000180.
  1D-chiro-Inositol <=> 1-Keto-D-chiro-inositol. 1D-chiro-Inositol + NAD+ <=> 1-Keto-D-chiro-inositol + NADH + H+ (R09951, EC 1.1.1.369). Catalysed by myo-inositol 2-dehydrogenase / D-chiro-inositol 1-dehydrogenase: HU731_003440, HU731_027635.
  1-Keto-D-chiro-inositol <=> 2,4,6/3,5-Pentahydroxycyclohexanone (R09952, EC 5.3.99.11). Catalysed by 2-keto-myo-inositol isomerase: HU731_003450.
